# Arginine biosynthesis - Proteiniclasticum sp. QWL-01
KEGG pathway proq00220
Organism: Proteiniclasticum sp. QWL-01 (Prokaryotes > Bacteria > Clostridia > Proteiniclasticum)
Derived from the reference map by orthology, which does not show that the pathway is active here.
Only part of this genome's gene assignments is listed here.
Class: Metabolism > Amino acid metabolism

Ornithine biosynthesis, glutamate => ornithine (module M00028, complete in this genome):
1) L-Glutamate => N-Acetyl-L-glutamate. Acetyl-CoA + L-Glutamate <=> CoA + N-Acetyl-L-glutamate (R00259, EC 2.3.1.1). Catalysed by glutamate N-acetyltransferase / amino-acid N-acetyltransferase: argJ (P6M73_00550).
2) N-Acetyl-L-glutamate => N-Acetyl-L-glutamate 5-phosphate. ATP + N-Acetyl-L-glutamate <=> ADP + N-Acetyl-L-glutamate 5-phosphate (R02649, EC 2.7.2.8). Catalysed by acetylglutamate kinase: argB (P6M73_00555).
3) N-Acetyl-L-glutamate 5-phosphate => N-Acetyl-L-glutamate 5-semialdehyde. N-Acetyl-L-glutamate 5-semialdehyde + Orthophosphate + NADP+ <=> N-Acetyl-L-glutamate 5-phosphate + NADPH + H+ (R03443, EC 1.2.1.38). Catalysed by N-acetyl-gamma-glutamyl-phosphate reductase: argC (P6M73_00545).
4) N-Acetyl-L-glutamate 5-semialdehyde => N-Acetylornithine. Reaction R02283.
5) N-Acetylornithine <=> L-Ornithine. N-Acetylornithine + L-Glutamate <=> L-Ornithine + N-Acetyl-L-glutamate (R02282, EC 2.3.1.35). Catalysed by glutamate N-acetyltransferase / amino-acid N-acetyltransferase: argJ.

Further reactions:
* L-Glutamine => Carbamoyl phosphate. 2 ATP + L-Glutamine + HCO3- + H2O <=> 2 ADP + Orthophosphate + L-Glutamate + Carbamoyl phosphate (R00575, EC 6.3.5.5). Catalysed by carbamoyl-phosphate synthase large subunit: carB (P6M73_13895); carbamoyl-phosphate synthase small subunit: carA (P6M73_13900).
* L-Arginine => L-Ornithine + Urea. L-Arginine + H2O <=> L-Ornithine + Urea (R00551, EC 3.5.3.1). Catalysed by arginase: rocF (P6M73_06525).
* Ammonia <=> Carbamoyl phosphate. ATP + Ammonia + HCO3- <=> ADP + Carbamoyl phosphate + H2O (R00150, EC 2.7.2.2). Catalysed by carbamate kinase: arcC (P6M73_16085).
* L-Glutamate <=> Ammonia. L-Glutamate + NADP+ + H2O <=> 2-Oxoglutarate + Ammonia + NADPH + H+ (R00248, EC 1.4.1.4). Catalysed by glutamate dehydrogenase (NADP+): gdhA (P6M73_08935).
* L-Glutamine => Ammonia. L-Glutamine + H2O <=> L-Glutamate + Ammonia (R00256, EC 3.5.1.2, 6.3.5.5). Catalysed by glutaminase: glsA (P6M73_16600); carbamoyl-phosphate synthase large subunit: carB; carbamoyl-phosphate synthase small subunit: carA.
* 2-Oxoglutarate => L-Glutamate. L-Aspartate + 2-Oxoglutarate <=> Oxaloacetate + L-Glutamate (R00355, EC 2.6.1.1). Catalysed by aspartate aminotransferase: P6M73_14585; aspartate aminotransferase: P6M73_13805.

Modules complete in this genome:
* Ornithine biosynthesis, glutamate => ornithine (M00028)
